A KEGG organism pathway
Organism: Paucimonas lemoignei (Prokaryotes > Bacteria > Betaproteobacteria > Paucimonas)
Projected from a reference pathway through KEGG orthologs, so not all of it need apply to this organism.

[Reactions]
* 3,4-Dihydroxybenzoate => 3-Carboxy-cis,cis-muconate. 3,4-Dihydroxybenzoate + Oxygen <=> 3-Carboxy-cis,cis-muconate (R01631, EC 1.13.11.3). Catalysed by protocatechuate 3,4-dioxygenase, alpha subunit: pcaG (NCTC10937_03375); protocatechuate 3,4-dioxygenase, beta subunit: pcaH (NCTC10937_03376).

Name of this pathway: Polycyclic aromatic hydrocarbon degradation - Paucimonas lemoignei
KEGG pathway plg00624
Class: Metabolism > Xenobiotics biodegradation and metabolism
